Organism: Micromonospora sagamiensis. Proteins placed by automatic annotation (unreviewed entries).

Member: 6-carboxytetrahydropterin synthase (EC 4.1.2.50). Genes: JD81_00026 (A0A562W996)
  7,8-dihydroneopterin 3'-triphosphate + H2O = 6-carboxy-5,6,7,8-tetrahydropterin + triphosphate + acetaldehyde + 2 H(+) [RHEA:27966]
Member: 7-carboxy-7-deazaguanine synthase (EC 4.3.99.3). Genes: queE (JD81_00027, A0A562W8P0)
  6-carboxy-5,6,7,8-tetrahydropterin + H(+) = 7-carboxy-7-carbaguanine + NH4(+) [RHEA:27974]
Member: 7-cyano-7-deazaguanine synthase (EC 6.3.4.20). Genes: queC (JD81_00028, A0A562W8F7)
  7-carboxy-7-carbaguanine + NH4(+) + 2 ATP = 7-cyano-7-carbaguanine + 2 AMP + 2 diphosphate + 2 H(+) [RHEA:27982]

Pathway: 7-cyano-7-deazaguanine biosynthesis (purine metabolism) in Micromonospora sagamiensis.
